Organism: Galdieria sulphuraria
Source: MapMan bin assignment (Mercator4 X4, Ensembl Plants 39)

Genes assigned to this bin (1):
- Gasu_11450 (casein kinase 2, beta polypeptide)

MapMan bin: Protein modification > phosphorylation > CMGC kinase superfamily > CK-II kinase > regulatory beta subunit
Identifier: 18.8.3.9.2
Parent bin: Protein modification > phosphorylation > CMGC kinase superfamily > CK-II kinase
